Nucleotide biosynthesis

Organism: Plasmodium falciparum
Source: Reactome R-PFA-8956320; GO: nucleobase-containing small molecule biosynthetic process (GO:0034404)

Inferred computationally, by protein orthology, from the curated human pathway; names of forms and residue numbers follow that pathway's proteins.

Parent pathway: Nucleotide metabolism
Child pathways:
- Pyrimidine biosynthesis
- Purine ribonucleoside monophosphate biosynthesis

PMID: 1574589, 6105839

Members (sub-pathways included) (5): Adss, GMPS, PF3D7_0920800, PF3D7_1308200, PFF0160c